Methylglyoxal degradation in Marinobacter halophilus

Class: Secondary metabolite metabolism. Proteins placed by automatic annotation (unreviewed entries).

Sub-pathway: (R)-lactate from methylglyoxal
Step 2 of 2: hydroxyacylglutathione hydrolase (EC 3.1.2.6). Genes: gloB (C7H08_14770, A0A2T1K8M9)
  an S-(2-hydroxyacyl)glutathione + H2O = a 2-hydroxy carboxylate + glutathione + H(+) [RHEA:21864]

Not placed at a step:
Other members. Genes: gloA (C7H08_06530, A0A2T1KDX3)
